Ectoine biosynthesis in Corallococcus sicarius

Class: Amine and polyamine biosynthesis. Proteins placed by automatic annotation (unreviewed entries).

Sub-pathway: L-ectoine from L-aspartate 4-semialdehyde
Step 1 of 3: diaminobutyrate--2-oxoglutarate transaminase (EC 2.6.1.76). Genes: ectB (D7X12_36995, A0A3A8MLX4), ectB (D7X12_09070, A0A3A8NM03)
  L-2,4-diaminobutanoate + 2-oxoglutarate = L-aspartate 4-semialdehyde + L-glutamate [RHEA:11160]
